2509240.3 (emmamglass/ProbioticsAndWomensHealth): Streptomycin biosynthesis
Organism: Blautia faecicola
6 reactions and 13 genes.
The model file names no subsystems; reactions are grouped by the subsystem or pathway that their identifiers have in BiGG, VMH, KEGG or MetaCyc, so a group may be only a fragment of its pathway.
The model names genes by KEGG entries, such as pand:DRB87_05290. These are probably homologs, not this organism's own genes.

1. Hexokinase, EC 2.7.1.1, 2.7.1.2
   ATP + D-Glucose ⇌ ADP + H+ + D-glucose-6-phosphate  (cytosol)
   Genes: pand:DRB87_05290 or bpro:PMF13cell1_05332 or aqt:FN924_15425 or cth:Cthe_0390 or vil:CFK37_10350

2. Dttp:Alpha-D-Glucose-1-Phosphate Thymidylyltransferase, EC 2.7.7.24
   Glucose-1-phosphate + TTP ⇌ PPi + dTDPglucose  (cytosol)
   Genes: rum:CK1_17740

3. Dtdp-Glucose 4,6-Dehydratase, EC 4.2.1.46
   dTDPglucose → dTDP-4-oxo-6-deoxy-D-glucose + H2O  (cytosol)
   Genes: blau:DQQ01_01320

4. dTDP-4-dehydro-6-deoxy-D-glucose 3,5-epimerase, EC 5.1.3.13
   dTDP-4-oxo-6-deoxy-D-glucose ⇌ dTDP-4-oxo-L-rhamnose  (cytosol)
   Genes: bpro:PMF13cell1_04978

5. Dtdp-4-Dehydrorhamnose Reductase, EC 1.1.1.133
   NADPH + H+ + dTDP-4-oxo-L-rhamnose ⇌ dTDP-rhamnose + NADP  (cytosol)
   Genes: era:ERE_08950 or rum:CK1_32680

6. myo-Inositol:NAD+ 2-oxidoreductase, EC 1.1.1.18
   NAD + L-Inositol ⇌ 2-Inosose + NADH + H+  (cytosol)
   Genes: msv:Mesil_2654 or mup:A0256_12720 or gog:C1280_01150